RNA biosynthesis > RNA polymerase II-dependent transcription > SAGA transcription co-activator complex > SPT3/TAF13 component
Galdieria sulphuraria, MapMan bin assignment (Mercator4 X4, Ensembl Plants 39)

Identifier: 15.3.5.18
Parent bin: RNA biosynthesis > RNA polymerase II-dependent transcription > SAGA transcription co-activator complex

Genes assigned to this bin (1):
- Gasu_05630 (transcription initiation factor TFIID subunit D11)
